Pathway: Propanoate metabolism - Sphingorhabdus lutea
KEGG pathway sphl00640
Organism: Sphingorhabdus lutea (Prokaryotes > Bacteria > Alphaproteobacteria > Sphingorhabdus)
The steps and any description are KEGG's general ones. This genome's genes are matched to them by orthology.
Class: Metabolism > Carbohydrate metabolism

Propanoyl-CoA metabolism, propanoyl-CoA => succinyl-CoA (module M00741, complete in this genome)
1) Propanoyl-CoA => (S)-Methylmalonyl-CoA. ATP + Propanoyl-CoA + HCO3- <=> ADP + Orthophosphate + (S)-Methylmalonyl-CoA (R01859, EC 6.4.1.3). Catalysed by propionyl-CoA carboxylase alpha subunit: LPB140_07475; propionyl-CoA carboxylase beta subunit: LPB140_07445.
2) (S)-Methylmalonyl-CoA <=> (R)-Methylmalonyl-CoA. (R)-Methylmalonyl-CoA <=> (S)-Methylmalonyl-CoA (R02765, EC 5.1.99.1). Catalysed by methylmalonyl-CoA/ethylmalonyl-CoA epimerase: LPB140_07450.
3) (R)-Methylmalonyl-CoA <=> Succinyl-CoA (R00833, EC 5.4.99.2). Catalysed by methylmalonyl-CoA mutase: LPB140_07460.

Further reactions
* Propenoyl-CoA <=> 3-Hydroxypropionyl-CoA. 3-Hydroxypropionyl-CoA <=> Propenoyl-CoA + H2O (R03045, EC 4.2.1.17). Catalysed by enoyl-CoA hydratase: LPB140_10255; 3-hydroxyacyl-CoA dehydrogenase / enoyl-CoA hydratase / 3-hydroxybutyryl-CoA epimerase: LPB140_11160.
* 3-Oxopropanoate => Acetyl-CoA. 3-Oxopropanoate + CoA + NAD+ <=> Acetyl-CoA + CO2 + NADH + H+ (R00705, EC 1.2.1.18, 1.2.1.27). Catalysed by malonate-semialdehyde dehydrogenase (acetylating) / methylmalonate-semialdehyde dehydrogenase: LPB140_10275.
* 3-Oxopropanoate => Acetyl-CoA. 3-Oxopropanoate + CoA + NADP+ <=> Acetyl-CoA + CO2 + NADPH + H+ (R00706, EC 1.2.1.18). Catalysed by malonate-semialdehyde dehydrogenase (acetylating) / methylmalonate-semialdehyde dehydrogenase: LPB140_10275.
* (Z)-But-2-ene-1,2,3-tricarboxylate <=> (2S,3R)-3-Hydroxybutane-1,2,3-tricarboxylate. (2S,3R)-3-Hydroxybutane-1,2,3-tricarboxylate <=> (Z)-But-2-ene-1,2,3-tricarboxylate + H2O (R04425, EC 4.2.1.99). Catalysed by aconitate hydratase A / 2-methylisocitrate dehydratase: LPB140_04520.
* (2S,3R)-3-Hydroxybutane-1,2,3-tricarboxylate <=> Succinate. (2S,3R)-3-Hydroxybutane-1,2,3-tricarboxylate <=> Pyruvate + Succinate (R00409, EC 4.1.3.30). Catalysed by isocitrate/methylisocitrate lyase: LPB140_06410.
* Propanoyl-CoA <=> Propionyladenylate. Propionyladenylate + CoA <=> AMP + Propanoyl-CoA (R00926, EC 6.2.1.1). Catalysed by acetyl-CoA synthetase: LPB140_03450.
* Propionyladenylate <=> Propanoate. ATP + Propanoate <=> Diphosphate + Propionyladenylate (R01354, EC 6.2.1.1). Catalysed by acetyl-CoA synthetase: LPB140_03450.
* Thiamin diphosphate + 2-Oxobutanoate => 2-(alpha-Hydroxypropyl)thiamine diphosphate. 2-Oxobutanoate + Thiamin diphosphate <=> 2-(alpha-Hydroxypropyl)thiamine diphosphate + CO2 (R10996, EC 1.2.4.4). Catalysed by 2-oxoisovalerate dehydrogenase E1 component subunit alpha: LPB140_06980; 2-oxoisovalerate dehydrogenase E1 component subunit beta: LPB140_06985; 2-oxoisovalerate dehydrogenase E1 component: LPB140_05495.
* 2-(alpha-Hydroxypropyl)thiamine diphosphate + Enzyme N6-(lipoyl)lysine <=> Enzyme N6-(S-propyldihydrolipoyl)lysine + Thiamin diphosphate (R10997, EC 1.2.4.4). Catalysed by 2-oxoisovalerate dehydrogenase E1 component subunit alpha: LPB140_06980; 2-oxoisovalerate dehydrogenase E1 component subunit beta: LPB140_06985; 2-oxoisovalerate dehydrogenase E1 component: LPB140_05495.
* Enzyme N6-(S-propyldihydrolipoyl)lysine => Enzyme N6-(dihydrolipoyl)lysine + Propanoyl-CoA. Propanoyl-CoA + Enzyme N6-(dihydrolipoyl)lysine <=> CoA + Enzyme N6-(S-propyldihydrolipoyl)lysine (R10998, EC 2.3.1.168). Catalysed by 2-oxoisovalerate dehydrogenase E2 component (dihydrolipoyl transacylase): LPB140_06990.
* Enzyme N6-(dihydrolipoyl)lysine => Enzyme N6-(lipoyl)lysine. Enzyme N6-(dihydrolipoyl)lysine + NAD+ <=> Enzyme N6-(lipoyl)lysine + NADH + H+ (R07618, EC 1.8.1.4). Catalysed by dihydrolipoyl dehydrogenase: LPB140_02955, LPB140_07610.
* Acetyl-CoA => Malonyl-CoA. ATP + Acetyl-CoA + HCO3- <=> ADP + Orthophosphate + Malonyl-CoA (R00742, EC 6.4.1.2). Catalysed by acetyl-CoA carboxylase, biotin carboxylase subunit: LPB140_04385; acetyl-CoA carboxylase carboxyl transferase subunit alpha: LPB140_08950; acetyl-CoA carboxylase carboxyl transferase subunit beta: LPB140_06750; acetyl-CoA carboxylase biotin carboxyl carrier protein: LPB140_04390.
* (S)-Methylmalonate semialdehyde => Propanoyl-CoA. (S)-Methylmalonate semialdehyde + CoA + NAD+ <=> Propanoyl-CoA + CO2 + NADH + H+ (R00935, EC 1.2.1.27). Catalysed by malonate-semialdehyde dehydrogenase (acetylating) / methylmalonate-semialdehyde dehydrogenase: LPB140_10275.
* Succinate <=> Succinyl-CoA. ATP + Succinate + CoA <=> ADP + Orthophosphate + Succinyl-CoA (R00405, EC 6.2.1.5). Catalysed by succinyl-CoA synthetase alpha subunit: LPB140_02930; succinyl-CoA synthetase beta subunit: LPB140_01985.

Compounds on the reference map, across all species
Acetyl-CoA; Oxaloacetate; Succinate; Thiamin diphosphate; Malonyl-CoA; Succinyl-CoA; beta-Alanine; Propanoyl-CoA; 2-Oxobutanoate; Glycerone phosphate; Propanoate; (S)-Lactate; 3-Oxopropanoate; (S)-Lactaldehyde; Propanal; Acrylic acid; Methylglyoxal; Propane-1,2-diol; (S)-Methylmalonyl-CoA; Propynoate; Lactoyl-CoA; Propenoyl-CoA; 3-Hydroxypropanoate; (R)-Methylmalonyl-CoA; Methylmalonate; 2-Methylcitrate; beta-Alanyl-CoA; Propanoyl phosphate; (Z)-But-2-ene-1,2,3-tricarboxylate; (2S,3R)-3-Hydroxybutane-1,2,3-tricarboxylate; Hydroxyacetone; 3-Hydroxypropionyl-CoA; Propane-1-ol; Propionyladenylate; 2-Hydroxybutanoic acid; 3-Oxopropionyl-CoA; (S)-Methylmalonate semialdehyde; Enzyme N6-(lipoyl)lysine; Enzyme N6-(dihydrolipoyl)lysine; 2-(alpha-Hydroxypropyl)thiamine diphosphate; Enzyme N6-(S-propyldihydrolipoyl)lysine; 2-Methyl-trans-aconitate

Modules complete in this genome
* Propanoyl-CoA metabolism, propanoyl-CoA => succinyl-CoA (M00741)

Related pathways
* Glycolysis / Gluconeogenesis; Citrate cycle (TCA cycle); Glycine, serine and threonine metabolism; Cysteine and methionine metabolism; Valine, leucine and isoleucine degradation; beta-Alanine metabolism; Pyruvate metabolism; C5-Branched dibasic acid metabolism; Pantothenate and CoA biosynthesis
